Organism: Brenneria alni. Proteins placed by automatic annotation (unreviewed entries).

Sub-pathway: (S)-tetrahydrodipicolinate from L-aspartate
Step 1 of 4: aspartate kinase (EC 2.7.2.4). Genes: BIY29_15665 (A0A421DKP2)
  L-aspartate + ATP = 4-phospho-L-aspartate + ADP [RHEA:23776]
Step 1 of 4: aspartate kinase (EC 2.7.2.4); homoserine dehydrogenase (EC 1.1.1.3). Genes: BIY29_04825 (A0A421DRI5)
  L-aspartate + ATP = 4-phospho-L-aspartate + ADP [RHEA:23776]
  L-homoserine + NAD(+) = L-aspartate 4-semialdehyde + NADH + H(+) [RHEA:15757]
  L-homoserine + NADP(+) = L-aspartate 4-semialdehyde + NADPH + H(+) [RHEA:15761]
Step 1 of 4: aspartate kinase (EC 2.7.2.4); homoserine dehydrogenase (EC 1.1.1.3). Genes: BIY29_00650 (A0A421DTY1)
  L-aspartate + ATP = 4-phospho-L-aspartate + ADP [RHEA:23776]
  L-homoserine + NADP(+) = L-aspartate 4-semialdehyde + NADPH + H(+) [RHEA:15761]
  L-homoserine + NAD(+) = L-aspartate 4-semialdehyde + NADH + H(+) [RHEA:15757]
Step 2 of 4: aspartate-semialdehyde dehydrogenase (EC 1.2.1.11). Genes: asd (BIY29_14800, A0A421DL87)
  L-aspartate 4-semialdehyde + phosphate + NADP(+) = 4-phospho-L-aspartate + NADPH + H(+) [RHEA:24284]
Step 3 of 4: 4-hydroxy-tetrahydrodipicolinate synthase (EC 4.3.3.7). Genes: BIY29_06355 (A0A421DQS6), dapA (BIY29_01885, A0A421DTJ6)
  L-aspartate 4-semialdehyde + pyruvate = (2S,4S)-4-hydroxy-2,3,4,5-tetrahydrodipicolinate + H2O + H(+) [RHEA:34171]
Step 4 of 4: 4-hydroxy-tetrahydrodipicolinate reductase (EC 1.17.1.8). Genes: dapB (BIY29_00560, A0A421DTX9)
  (S)-2,3,4,5-tetrahydrodipicolinate + NAD(+) + H2O = (2S,4S)-4-hydroxy-2,3,4,5-tetrahydrodipicolinate + NADH + H(+) [RHEA:35323]
  (S)-2,3,4,5-tetrahydrodipicolinate + NADP(+) + H2O = (2S,4S)-4-hydroxy-2,3,4,5-tetrahydrodipicolinate + NADPH + H(+) [RHEA:35331]

Sub-pathway: LL-2,6-diaminopimelate from (S)-tetrahydrodipicolinate (succinylase route)
Step 1 of 3: 2,3,4,5-tetrahydropyridine-2,6-dicarboxylate N-succinyltransferase (EC 2.3.1.117). Genes: dapD (BIY29_06470, A0A421DQU6)
  (S)-2,3,4,5-tetrahydrodipicolinate + succinyl-CoA + H2O = (S)-2-succinylamino-6-oxoheptanedioate + CoA [RHEA:17325]
Step 2 of 3: succinyldiaminopimelate transaminase (EC 2.6.1.17); acetylornithine transaminase (EC 2.6.1.11). Genes: argD (BIY29_14060, A0A421DLM3), argD (BIY29_02195, A0A421DSS3)
  N-succinyl-(2S,6S)-2,6-diaminopimelate + 2-oxoglutarate = (S)-2-succinylamino-6-oxoheptanedioate + L-glutamate [RHEA:11960]
  N(2)-acetyl-L-ornithine + 2-oxoglutarate = N-acetyl-L-glutamate 5-semialdehyde + L-glutamate [RHEA:18049]
Step 3 of 3: succinyl-diaminopimelate desuccinylase (EC 3.5.1.18). Genes: dapE (BIY29_01955, A0A421DTI7)
  N-succinyl-(2S,6S)-2,6-diaminopimelate + H2O = (2S,6S)-2,6-diaminopimelate + succinate [RHEA:22608]

Sub-pathway: DL-2,6-diaminopimelate from LL-2,6-diaminopimelate
Step 1 of 1: diaminopimelate epimerase (EC 5.1.1.7). Genes: dapF (BIY29_17460, A0A421DJY5)
  (2S,6S)-2,6-diaminopimelate = meso-2,6-diaminopimelate [RHEA:15393]

Sub-pathway: L-lysine from DL-2,6-diaminopimelate
Step 1 of 1: diaminopimelate decarboxylase (EC 4.1.1.20). Genes: lysA (BIY29_16440, A0A421DKB3)
  meso-2,6-diaminopimelate + H(+) = L-lysine + CO2 [RHEA:15101]

Pathway: L-lysine biosynthesis via DAP pathway (amino-acid biosynthesis) in Brenneria alni.
